Organism: Piscibacillus halophilus. Proteins placed by automatic annotation (unreviewed entries).

Sub-pathway: sn-glycerol 3-phosphate from glycerol
Step 1 of 1: glycerol kinase (EC 2.7.1.30). Genes: glpK (SAMN05216362_10940, A0A1H9EDZ2), glpK (SAMN05216362_14720, A0A1H9LGF1)
  glycerol + ATP = sn-glycerol 3-phosphate + ADP + H(+) [RHEA:21644]

Sub-pathway: glycerone phosphate from sn-glycerol 3-phosphate (anaerobic route)
Step 1 of 1: glycerol-3-phosphate dehydrogenase (EC 1.1.5.3). Genes: SAMN05216362_10939 (A0A1H9EDV2), SAMN05216362_14719 (A0A1H9LG93)
  a quinone + sn-glycerol 3-phosphate = dihydroxyacetone phosphate + a quinol [RHEA:18977]

Pathway: glycerol degradation via glycerol kinase pathway (polyol metabolism) in Piscibacillus halophilus.
